Organism: Flavobacterium magnum. Proteins placed by automatic annotation (unreviewed entries).

Sub-pathway: UDP-alpha-D-glucuronate from UDP-alpha-D-glucose
Step 1 of 1: UDP-glucose 6-dehydrogenase (EC 1.1.1.22). Genes: HYN48_00350 (A0A2S0RAU1)
  UDP-alpha-D-glucose + 2 NAD(+) + H2O = UDP-alpha-D-glucuronate + 2 NADH + 3 H(+) [RHEA:23596]

Pathway: UDP-alpha-D-glucuronate biosynthesis (nucleotide-sugar biosynthesis) in Flavobacterium magnum.
